EMBL GEMs Bosea lupini LMG 26383 CCUG 61248 R 45681: Pyrimidine catabolism
Organism: Bosea lupini LMG 26383 CCUG 61248 R 45681
3 reactions and 1 gene.
The model file names no subsystems; reactions are grouped by the subsystem or pathway that their identifiers have in BiGG, VMH, KEGG or MetaCyc, so a group may be only a fragment of its pathway.

reaction | equation | compartment | EC | gene rule | PMID
DHPM1: Dihydropyrimidinase (5,6-dihydrouracil) | 5,6-dihydrouracil + H2O -> H+ + N-Carbamoyl-beta-alanine | cytosol | 3.5.2.2 | - | -
UPPN: B-ureidopropionase | 2 H+ + H2O + N-Carbamoyl-beta-alanine -> Beta-Alanine + CO2 + Ammonium | cytosol | 3.5.1.6 | WP_091835209.1 | -
DURAD: Dihydrouracil dehydrogenase (NADP) | 5,6-dihydrouracil + NADP+ <-> H+ + NADPH + Uracil | cytosol | 1.3.1.2 | - | -